Citric Acid Cycle in Millisia brevis NBRC 105863
Subsystem of EMBL GEMs Millisia brevis NBRC 105863, a genome-scale metabolic model of Millisia brevis NBRC 105863. It holds 14 reactions and 23 genes.
The model file names no subsystems; reactions are grouped by the subsystem or pathway that their identifiers have in BiGG, VMH, KEGG or MetaCyc, so a group may be only a fragment of its pathway.

reaction | equation | compartment | EC | gene rule | PMID
Oxoglutarate dehydrogenase (dihydrolipoamide S-succinyltransferase) | CoA + S Succinyldihydrolipoamide → Succinyl-CoA + Dihydrolipoamide | cytosol | 2.3.1.61 | WP_066907135.1 or WP_066907189.1 | -
Succinyl-CoA synthetase (ADP-forming) | ATP + CoA + Succinate ⇌ ADP + Phosphate + Succinyl-CoA | cytosol | 6.2.1.5 | WP_066909006.1 and WP_066909009.1 | -
Fumarate reductase | 2-Demethylmenaquinol 8 + Fumarate → 2-Demethylmenaquinone 8 + Succinate | cytosol | 1.3.99.1 | (WP_066904006.1 and WP_066905420.1 and WP_066905422.1 and WP_084351161.1) or (WP_066905418.1 and WP_066905420.1 and WP_066905422.1 and WP_084351161.1) | -
Fumarase | Fumarate + H2O ⇌ L-Malate | cytosol | 4.2.1.2 | WP_066905605.1 | -
Malate dehydrogenase | L-Malate + NAD+ ⇌ H+ + NADH + Oxaloacetate | cytosol | 1.1.1.37 | WP_066904781.1 or WP_066908100.1 or WP_066911585.1 or WP_084351537.1 or WP_084352524.1 | -
Citrate synthase | Acetyl-CoA + H2O + Oxaloacetate → Citrate + CoA + H+ | cytosol | 2.3.3.3 | WP_066905864.1 or WP_066908845.1 or WP_084351847.1 | -
Aconitase | Citrate ⇌ Isocitrate | cytosol | 4.2.1.3 | WP_066903663.1 | -
Isocitrate dehydrogenase (NADP) | Isocitrate + NADP+ ⇌ 2-Oxoglutarate + CO2 + NADPH | cytosol | 1.1.1.42 | WP_066911220.1 | -
2 oxoglutarate decarboxylase | 2-Oxoglutarate + H+ → CO2 + Succinic semialdehyde | cytosol | 4.1.1.71 | WP_084351136.1 | -
Citrate lyase | Citrate → Acetate + Oxaloacetate | cytosol | 4.1.3.6 | WP_066913238.1 | -
Malate dehydrogenase (ubiquinone 8 as acceptor) | L-Malate + Ubiquinone-8 → Oxaloacetate + Ubiquinol-8 | cytosol | - | WP_066912047.1 | -
Malate dehydrogenase (menaquinone 8 as acceptor) | L-Malate + Menaquinone 8 → Menaquinol 8 + Oxaloacetate | cytosol | - | WP_066912047.1 | -
Fumarate reductase | Fumarate + Menaquinol 8 → Menaquinone 8 + Succinate | cytosol | - | (WP_066904006.1 and WP_066905420.1 and WP_066905422.1 and WP_084351161.1) or (WP_066905418.1 and WP_066905420.1 and WP_066905422.1 and WP_084351161.1) | -
Succinate dehydrogenase | FADH2 + Fumarate → FAD + Succinate | cytosol | 1.3.5.1 | (WP_066904006.1 and WP_066905420.1 and WP_066905422.1 and WP_084351161.1) or (WP_066905418.1 and WP_066905420.1 and WP_066905422.1 and WP_084351161.1) | -